EMBL GEMs Porphyrobacter neustonensis DSM 9434: Alternate Carbon Metabolism
Organism: Porphyrobacter neustonensis DSM 9434
65 reactions and 46 genes.
The model file names no subsystems; reactions are grouped by the subsystem or pathway that their identifiers have in BiGG, VMH, KEGG or MetaCyc, so a group may be only a fragment of its pathway.

reaction | equation | compartment | EC | gene rule | PMID
5DGLCNR: 5-dehydro-D-gluconate reductase | 5-Dehydro-D-gluconate + H+ + NADPH <-> D-Gluconate + NADP+ | cytosol | 1.1.1.69 | WP_068350775.1 | -
ACM6PH: N-acetylmuramate 6-phosphate hydrolase | N-acetylmuramate 6-phosphate + H2O -> N-Acetyl-D-glucosamine 6-phosphate + D-Lactate | cytosol | 4.2.1.126 | - | -
AMANAPEr: N-acetylmannosamine 6-phosphate epimerase | N-Acetyl-D-mannosamine 6-phosphate <-> N-Acetyl-D-glucosamine 6-phosphate | cytosol | 5.1.3.9 | - | -
ALCD19: Alcohol dehydrogenase (glycerol) | D-Glyceraldehyde + H+ + NADH <-> Glycerol + NAD+ | cytosol | 1.1.1.72 | WP_068350512.1 | -
GLYK: Glycerol kinase | ATP + Glycerol -> ADP + Glycerol 3-phosphate + H+ | cytosol | 2.7.1.30 | WP_068349340.1 | -
G3PD2: Glycerol-3-phosphate dehydrogenase (NADP) | Glycerol 3-phosphate + NADP+ <-> Dihydroxyacetone phosphate + H+ + NADPH | cytosol | 1.1.1.94 | WP_068348778.1 | -
ALKP: Alkaline phosphatase | Dihydroxyacetone phosphate + H2O -> Dihydroxyacetone + Phosphate | cytosol | 3.1.3.2 | WP_068350399.1 | -
ALDD19xr: Aldehyde dehydrogenase (phenylacetaldehyde, NAD) | H2O + NAD+ + Phenylacetaldehyde <-> 2 H+ + NADH + Phenylacetic acid | cytosol | 1.2.1.5 | WP_068350470.1 | -
ALDD2x: Aldehyde dehydrogenase (acetaldehyde, NAD) | Acetaldehyde + H2O + NAD+ -> Acetate + 2 H+ + NADH | cytosol | 1.2.1.5 | WP_068350470.1 or WP_068350553.1 | -
ALDD2y: Aldehyde dehydrogenase (acetaldehyde, NADP) | Acetaldehyde + H2O + NADP+ -> Acetate + 2 H+ + NADPH | cytosol | 1.2.1.5 | WP_068350553.1 | -
ALDD3y: Aldehyde dehydrogenase (propanal, NADP) | H2O + NADP+ + Propanal -> 2 H+ + NADPH + Propionate (n-C3:0) | cytosol | - | WP_068350553.1 | -
ACCOAL: Acetate-CoA ligase (ADP-forming) | ATP + CoA + Propionate (n-C3:0) -> ADP + Phosphate + Propanoyl-CoA | cytosol | 6.2.1.13 | WP_068350887.1 or WP_082925490.1 | -
POR3b: Pyruvate synthase | 2-Oxobutanoate + CoA + Ferredoxin (oxidized form 4:2) <-> CO2 + H+ + Propanoyl-CoA + Ferredoxin (reduced form 4:2) | cytosol | - | - | -
VOR1b: 4-methyl-2-oxopentaoate dehydrogenase (ferredoxin) | 4-Methyl-2-oxopentanoate + CoA + Ferredoxin (oxidized form 4:2) <-> CO2 + H+ + Isovaleryl-CoA + Ferredoxin (reduced form 4:2) | cytosol | - | - | -
VOR3b: 3-methyl-2-oxopentanoate dehydrogenase (ferredoxin) | (S)-3-Methyl-2-oxopentanoate + CoA + Ferredoxin (oxidized form 4:2) <-> CO2 + H+ + 2-Methylbutanoyl-CoA + Ferredoxin (reduced form 4:2) | cytosol | - | - | -
ALDD4: Aldehyde dehydrogenase (butanal, NAD) | Butanal + H2O + NAD+ -> Butyrate (n-C4:0) + 2 H+ + NADH | cytosol | - | WP_068350470.1 | -
ALLTAMH: Allantoate amidohydrolase | Allantoate + 2 H+ + 2 H2O -> CO2 + 2 Ammonium + (-)-Ureidoglycolate | cytosol | 3.5.3.9 | - | -
AMANK: N-acetyl-D-mannosamine kinase | N-Acetyl-D-mannosamine + ATP -> N-Acetyl-D-mannosamine 6-phosphate + ADP + H+ | cytosol | 2.7.1.60 | WP_068351123.1 | -
ARABDI: L-fucose isomerase | D Arabinose <-> D-Ribulose | cytosol | 5.3.1.3 | WP_068353605.1 | -
ARAI: L-arabinose isomerase | L-Arabinose <-> L-Ribulose | cytosol | 5.3.1.4 | - | -
RBK_L1: L-ribulokinase (L-ribulose) | ATP + L-Ribulose -> ADP + H+ + L-Ribulose 5-phosphate | cytosol | 2.7.1.16 | - | -
RBP4E: L-ribulose-phosphate 4-epimerase | L-Ribulose 5-phosphate <-> D-Xylulose 5-phosphate | cytosol | 5.1.3.4 | WP_068349365.1 | -
CDGUNPD: 3,5-cyclic-nucleotide phosphodiesterase | H2O + Cyclic diguanosine monophosphate -> H+ + 5-Phosphoguanylyl(3->5)guanosine | cytosol | - | WP_068351127.1 or WP_068351414.1 or WP_068352265.1 or WP_068352552.1 or WP_068352587.1 or WP_068354196.1 or WP_068354352.1 | -
FORCT: Formyl-CoA Transferase | Formyl-CoA + Oxalate <-> Formate + Oxalyl-CoA | cytosol | 2.8.3.16 | WP_068349996.1 or WP_068350393.1 | -
GALS3: A-galactosidase (melibiose) | H2O + Melibiose -> D-Galactose + D-Glucose | cytosol | 3.2.1.22 | WP_068350858.1 or WP_082925630.1 | -
GALKr: Galactokinase | ATP + D-Galactose <-> ADP + Alpha-D-Galactose 1-phosphate + H+ | cytosol | 2.7.1.6 | WP_068350690.1 | -
UGLT: UDPglucose--hexose-1-phosphate uridylyltransferase | Alpha-D-Galactose 1-phosphate + UDPglucose <-> D-Glucose 1-phosphate + UDPgalactose | cytosol | 2.7.7.12 | WP_068350689.1 | -
UDPG4E: UDPglucose 4-epimerase | UDPglucose <-> UDPgalactose | cytosol | 5.1.3.2 | WP_068349518.1 or WP_068351018.1 or WP_068351916.1 | -
HPYRI: Hydroxypyruvate isomerase | Hydroxypyruvate <-> 2-Hydroxy-3-oxopropanoate | cytosol | 5.3.1.22 | - | -
TRSARr: Tartronate semialdehyde reductase | 2-Hydroxy-3-oxopropanoate + H+ + NADH <-> (R)-Glycerate + NAD+ | cytosol | 1.1.1.60 | - | -
HPYRRx: Hydroxypyruvate reductase (NADH) | H+ + Hydroxypyruvate + NADH -> (R)-Glycerate + NAD+ | cytosol | 1.1.1.81 | WP_068352403.1 or WP_068354143.1 | -
LACZ: B-galactosidase | H2O + Lactose -> D-Galactose + D-Glucose | cytosol | 3.2.1.23 | WP_068350686.1 or WP_082925297.1 | -
LACZpp: B-galactosidase | H2O + Lactose -> D-Galactose + D-Glucose | periplasm | 3.2.1.23 | WP_082925297.1 | -
LCADi: Lactaldehyde dehydrogenase | H2O + L-Lactaldehyde + NAD+ -> 2 H+ + L-Lactate + NADH | cytosol | 1.2.1.22 | WP_068350470.1 or WP_068350512.1 or WP_068350553.1 | -
LCARS: Lacaldehyde reductase (S-propane-1,2-diol forming) | H+ + L-Lactaldehyde + NADH <-> (S)-Propane-1,2-diol + NAD+ | cytosol | 1.1.1.77 | - | -
MCITD: 2-methylcitrate dehydratase | 2-Methylcitrate -> Cis-2-Methylaconitate + H2O | cytosol | 4.2.1.79 | - | -
MICITDr: 2-methylisocitrate dehydratase | Cis-2-Methylaconitate + H2O <-> Methylisocitrate | cytosol | 4.2.1.99 | WP_068350616.1 | -
MMM: Methylmalonyl-CoA mutase | Succinyl-CoA -> (S)-Methylmalonyl-CoA | cytosol | - | WP_068351790.1 | -
MME: Methylmalonyl-CoA epimerase | (R)-Methylmalonyl-CoA <-> (S)-Methylmalonyl-CoA | cytosol | 5.1.99.1 | WP_068349566.1 or WP_068351785.1 | -
MMM2: Methylmalonyl-CoA mutase | Succinyl-CoA -> (R)-Methylmalonyl-CoA | cytosol | 5.4.99.2 | WP_068351790.1 | -
PGLYCP: Phosphoglycolate phosphatase | 2-Phosphoglycolate + H2O -> Glycolate + Phosphate | cytosol | 3.1.3.18 | WP_068348624.1 | -
PMANM: Phosphomannomutase | D-Mannose 1-phosphate <-> D-Mannose 6-phosphate | cytosol | 5.4.2.8 | WP_068353551.1 | -
MAN6PI: Mannose-6-phosphate isomerase | D-Mannose 6-phosphate <-> D-Fructose 6-phosphate | cytosol | 5.3.1.8 | WP_082925295.1 or WP_082925603.1 | -
PPM: Phosphopentomutase | Alpha-D-Ribose 1-phosphate <-> Alpha-D-Ribose 5-phosphate | cytosol | 5.4.2, 5.4.2.2, 5.4.2.7 | WP_068350669.1 | -
SUCR: Sucrose hydrolyzing enzyme | H2O + Sucrose -> D-Fructose + D-Glucose | cytosol | 3.2.1.48 | WP_068349060.1 | -
HEX7: Hexokinase (D-fructose:ATP) | ATP + D-Fructose -> ADP + D-Fructose 6-phosphate + H+ | cytosol | 2.7.1.4 | WP_068350345.1 or WP_082925636.1 | -
TRE6PH: Trehalose-6-phosphate hydrolase | H2O + Alpha,alpha'-Trehalose 6-phosphate -> D-Glucose 6-phosphate + D-Glucose | cytosol | 3.2.1.93 | WP_068349060.1 | -
AMALT1: Amylomaltase (maltotriose) | Maltose + Maltotriose -> D-Glucose + Maltotetraose | cytosol | 2.4.1.25 | WP_068353949.1 | -
AMALT2: Amylomaltase (maltotetraose) | Maltose + Maltotetraose -> D-Glucose + Maltopentaose | cytosol | 2.4.1.25 | WP_068353949.1 | -
AMALT3: Amylomaltase (maltopentaose) | Maltose + Maltopentaose -> D-Glucose + Maltohexaose | cytosol | 2.4.1.25 | WP_068353949.1 | -
AMALT4: Amylomaltase (maltohexaose) | Maltose + Maltohexaose -> D-Glucose + Maltoheptaose | cytosol | 2.4.1.25 | WP_068353949.1 | -
MLTG5: Maltodextrin glucosidase (maltoheptaose) | H2O + Maltoheptaose -> D-Glucose + Maltohexaose | cytosol | 3.2.1.20 | WP_068349060.1 or WP_068350858.1 | -
MLTG4: Maltodextrin glucosidase (maltohexaose) | H2O + Maltohexaose -> D-Glucose + Maltopentaose | cytosol | 3.2.1.20 | WP_068349060.1 or WP_068350858.1 | -
MLTG3: Maltodextrin glucosidase (maltopentaose) | H2O + Maltopentaose -> D-Glucose + Maltotetraose | cytosol | 3.2.1.74 | WP_068349060.1 or WP_068350858.1 | -
MLTG2: Maltodextrin glucosidase (maltotetraose) | H2O + Maltotetraose -> D-Glucose + Maltotriose | cytosol | - | WP_068349060.1 or WP_068350858.1 | -
MLTG1: Maltodextrin glucosidase (maltotriose) | H2O + Maltotriose -> D-Glucose + Maltose | cytosol | 3.2.1.20 | WP_068349060.1 or WP_068350858.1 | -
MTI: Maltose trehalose isomerase | Trehalose <-> Maltose | cytosol | 5.4.99.16 | WP_068353369.1 | -
MOTS1: Maltooligosyltrehalose synthase (maltotetraose) | Maltotetraose -> Maltosyltrehalose | cytosol | - | - | -
MOTH1: Maltooligosyltrehalose trehalohydrolase (maltosyltrehalose) | H2O + Maltosyltrehalose -> Maltose + Trehalose | cytosol | - | WP_068353369.1 | -
MOTS2: Maltooligosyltrehalose synthase (maltopentaose) | Maltopentaose -> Maltotriosyltrehalose | cytosol | - | - | -
MOTH2: Maltooligosyltrehalose trehalohydrolase (maltotriosyltrehalose) | H2O + Maltotriosyltrehalose -> Maltotriose + Trehalose | cytosol | - | WP_068353369.1 | -
MOTS3: Maltooligosyltrehalose synthase (maltohexaose) | Maltohexaose -> Maltotetraosyltrehalose | cytosol | - | - | -
MOTH3: Maltooligosyltrehalose trehalohydrolase (maltotetraosyltrehalose) | H2O + Maltotetraosyltrehalose -> Maltotetraose + Trehalose | cytosol | - | WP_068353369.1 | -
MOTS4: Maltooligosyltrehalose synthase (maltoheptaose) | Maltoheptaose -> Maltopentaosyltrehalose | cytosol | - | - | -
MOTH4: Maltooligosyltrehalose trehalohydrolase (maltopentaosyltrehalose) | H2O + Maltopentaosyltrehalose -> Maltopentaose + Trehalose | cytosol | - | WP_068353369.1 | -